L-asparagine biosynthesis I

Organism: Rosa chinensis
Source: RchinensisCyc enzyme list, placed on PMN pathways by enzyme name (computationally predicted pathway/genome database)

Steps:
1. ATP + L-aspartate + L-glutamine + H2O => AMP + diphosphate + L-asparagine + L-glutamate + H+ (EC 6.3.5.4; ASNSYNB-RXN)
   enzyme: L-aspartate:L-glutamine amido-ligase (AMP-forming), encoded by RcHm_v2.0_Chr2g0114151, RcHm_v2.0_Chr2g0114261, RcHm_v2.0_Chr2g0114271, RcHm_v2.0_Chr2g0114291, RcHm_v2.0_Chr2g0124021, RcHm_v2.0_Chr2g0124041, RcHm_v2.0_Chr5g0070221, RcHm_v2.0_Chr7g0182531, RcHm_v2.0_Chr2g0113551, RcHm_v2.0_Chr2g0113561, RcHm_v2.0_Chr2g0113591, RcHm_v2.0_Chr4g0438141, RcHm_v2.0_Chr2g0113641, RcHm_v2.0_Chr2g0113651, RcHm_v2.0_Chr2g0113711, RcHm_v2.0_Chr2g0113721, RcHm_v2.0_Chr2g0113831, RcHm_v2.0_Chr2g0113841, RcHm_v2.0_Chr2g0113851, RcHm_v2.0_Chr2g0113911, RcHm_v2.0_Chr2g0113941, RcHm_v2.0_Chr2g0113991, RcHm_v2.0_Chr2g0114001, RcHm_v2.0_Chr2g0114041, RcHm_v2.0_Chr2g0114051, RcHm_v2.0_Chr2g0114071, RcHm_v2.0_Chr2g0114081, RcHm_v2.0_Chr2g0114091, RcHm_v2.0_Chr2g0114101, RcHm_v2.0_Chr2g0114111, RcHm_v2.0_Chr2g0114131, RcHm_v2.0_Chr2g0114141

Genes (32): RcHm_v2.0_Chr2g0114151, RcHm_v2.0_Chr2g0114261, RcHm_v2.0_Chr2g0114271, RcHm_v2.0_Chr2g0114291, RcHm_v2.0_Chr2g0124021, RcHm_v2.0_Chr2g0124041, RcHm_v2.0_Chr5g0070221, RcHm_v2.0_Chr7g0182531, RcHm_v2.0_Chr2g0113551, RcHm_v2.0_Chr2g0113561, RcHm_v2.0_Chr2g0113591, RcHm_v2.0_Chr4g0438141, RcHm_v2.0_Chr2g0113641, RcHm_v2.0_Chr2g0113651, RcHm_v2.0_Chr2g0113711, RcHm_v2.0_Chr2g0113721, RcHm_v2.0_Chr2g0113831, RcHm_v2.0_Chr2g0113841, RcHm_v2.0_Chr2g0113851, RcHm_v2.0_Chr2g0113911, RcHm_v2.0_Chr2g0113941, RcHm_v2.0_Chr2g0113991, RcHm_v2.0_Chr2g0114001, RcHm_v2.0_Chr2g0114041, RcHm_v2.0_Chr2g0114051, RcHm_v2.0_Chr2g0114071, RcHm_v2.0_Chr2g0114081, RcHm_v2.0_Chr2g0114091, RcHm_v2.0_Chr2g0114101, RcHm_v2.0_Chr2g0114111, RcHm_v2.0_Chr2g0114131, RcHm_v2.0_Chr2g0114141

Identifier: ASPARAGINE-BIOSYNTHESIS
Pathway class: L-asparagine Biosynthesis
Part of: superpathway of L-asparagine biosynthesis
Linked pathways: L-aspartate -> L-aspartate biosynthesis
Evidence in the reference record: experimental

Summary (from the reference record of this pathway):
In addition to be a building block for protein synthesis, asparagine, along with glutamate, glutamine, and aspartate are used to transport nitrogen through out the plant, and they represent 70% total free amino acids in Arabidopsis. Nitrogen is first assimilated from the soil into glutamine and glutamate via glutamine synthetase and glutamate synthase, and later into aspartate and asparagine via aspartate aminotransferase and asparagine synthetase. There are six genes in Arabidopsis that encode aspartate aminotransferase, two for the cytosolic isoform (ASP2 and ASP4), two (ASP5 and AtAAT) for the chloroplast, one (ASP1) for mitochondrial, and one (ASP3) for peroxisomal. ASP2 encodes the major cytosolic isoform. It is responsible for synthesizing the bulk of aspartate in the light, which supplies the precursor for asparagine synthesis in the dark[PMID 12068109]. The chloroplast, mitochondrial and peroxisomal isoforms, along with malate dehydrogenase, are predicted to be involved in shuttling reducing powers (NADH) between subcellular compartments via the malate-aspartate shuttle[PMID 16623902]. There are three genes in Arabidopsis encoding asparagine synthetase. ASN1 and ASN2 are the predominantly expressed genes, and they are mainly detected in the shoots. ASN1 is indicated to be involved in asparagine synthesis in the dark, for nitrogen storage and transport. ASN2 is predicted to be involved in asparagine synthesis in the light, for protein biosynthesis, or for ammonia detoxification under ammonia rich conditions[PMID 9881155].
